Organism: Triticum aestivum
Source: MapMan bin assignment (PLAZA 5.0)

Component VPS51/UNH (3):
- LOC123086927 (vacuolar protein sorting-associated protein 51 homolog)
- LOC123091046 (vacuolar protein sorting-associated protein 51 homolog)
- LOC123096054 (vacuolar protein sorting-associated protein 51 homolog)

Component VPS52/POK (6):
LOC123046696, LOC123104127, LOC123112346, LOC123121878, LOC123181140, TraesCS1B03G0533700

Component VPS53/HIT1 (3):
LOC123062804 LOC123071647 LOC123079982

Component VPS54 (3):
- LOC123043443 (vacuolar protein sorting-associated protein 54, chloroplastic)
- LOC123187266 (vacuolar protein sorting-associated protein 54, chloroplastic)
- TraesCS2D03G0140900

Component Syndetin-like (3):
- LOC123051529 (syndetin-like)
- LOC123127454 (syndetin)
- LOC123181583 (syndetin)

MapMan bin: Vesicle trafficking > post-Golgi trafficking > vesicle tethering > GARP/EARP complexes
Identifier: 22.3.4.8
Parent bin: Vesicle trafficking > post-Golgi trafficking > vesicle tethering
Child terms with annotated genes: Vesicle trafficking > post-Golgi trafficking > vesicle tethering > GARP/EARP complexes > component VPS51/UNH (3); Vesicle trafficking > post-Golgi trafficking > vesicle tethering > GARP/EARP complexes > component VPS52/POK (6); Vesicle trafficking > post-Golgi trafficking > vesicle tethering > GARP/EARP complexes > component VPS53/HIT1 (3); Vesicle trafficking > post-Golgi trafficking > vesicle tethering > GARP/EARP complexes > GARP-specific component VPS54 (3); Vesicle trafficking > post-Golgi trafficking > vesicle tethering > GARP/EARP complexes > EARP-specific component Syndetin-like (3)
